Urea degradation in Azorhizobium caulinodans ORS 571

Class: Nitrogen metabolism. Proteins placed by automatic annotation (unreviewed entries).

Sub-pathway: CO(2) and NH(3) from urea (urease route)
Step 1 of 1: urease (EC 3.5.1.5). Genes: ureA (AZC_1764, A8I4R8), ureC (AZC_1766, A8I4S4)
  urea + 2 H2O + H(+) = hydrogencarbonate + 2 NH4(+) [RHEA:20557]
